Organism: Photobacterium andalusiense. Proteins placed by automatic annotation (unreviewed entries).

Sub-pathway: 5-aminolevulinate from L-glutamyl-tRNA(Glu)
Step 1 of 2: glutamyl-tRNA reductase (EC 1.2.1.70). Genes: hemA (PAND9192_03803, A0A1Y6MQ56)
  (S)-4-amino-5-oxopentanoate + tRNA(Glu) + NADP(+) = L-glutamyl-tRNA(Glu) + NADPH + H(+) [RHEA:12344]
Step 2 of 2: glutamate-1-semialdehyde 2,1-aminomutase (EC 5.4.3.8). Genes: hemL (PAND9192_03038, A0A1Y6MKZ6)
  (S)-4-amino-5-oxopentanoate = 5-aminolevulinate [RHEA:14265]

Sub-pathway: coproporphyrinogen-III from 5-aminolevulinate
Step 1 of 4: porphobilinogen synthase (EC 4.2.1.24). Genes: hemB_1 (PAND9192_01788, A0A1Y6MH60), hemB_2 (PAND9192_03471, A0A1Y6MQL8)
  2 5-aminolevulinate = porphobilinogen + 2 H2O + H(+) [RHEA:24064]
Step 2 of 4: hydroxymethylbilane synthase (EC 2.5.1.61). Genes: hemC (PAND9192_03463, A0A1Y6MNU5)
  4 porphobilinogen + H2O = hydroxymethylbilane + 4 NH4(+) [RHEA:13185]
Step 3 of 4: uroporphyrinogen-III synthase (EC 4.2.1.75). Genes: hemD (PAND9192_03464, A0A1Y6MNG7)
  hydroxymethylbilane = uroporphyrinogen III + H2O [RHEA:18965]
Step 4 of 4: uroporphyrinogen decarboxylase (EC 4.1.1.37). Genes: hemE (PAND9192_03185, A0A1Y6MP36)
  uroporphyrinogen III + 4 H(+) = coproporphyrinogen III + 4 CO2 [RHEA:19865]

Sub-pathway: protoporphyrinogen-IX from coproporphyrinogen-III (AdoMet route)
Step 1 of 1: coproporphyrinogen dehydrogenase (EC 1.3.98.3). Genes: hemN_3 (PAND9192_03440, A0A1Y6MRZ3)
  coproporphyrinogen III + 2 S-adenosyl-L-methionine = protoporphyrinogen IX + 2 5'-deoxyadenosine + 2 L-methionine + 2 CO2 [RHEA:15425]

Sub-pathway: protoporphyrinogen-IX from coproporphyrinogen-III (O2 route)
Step 1 of 1: coproporphyrinogen oxidase (EC 1.3.3.3). Genes: hemF (PAND9192_03714, A0A1Y6MQA4)
  coproporphyrinogen III + O2 + 2 H(+) = protoporphyrinogen IX + 2 CO2 + 2 H2O [RHEA:18257]

Sub-pathway: protoporphyrin-IX from protoporphyrinogen-IX
Step 1 of 1: protoporphyrinogen IX dehydrogenase (quinone) (EC 1.3.5.3). Genes: hemG (PAND9192_03785, A0A1Y6MQ71)
  protoporphyrinogen IX + 3 a menaquinone = protoporphyrin IX + 3 a menaquinol [RHEA:27409]
  protoporphyrinogen IX + 3 a ubiquinone = protoporphyrin IX + 3 a ubiquinol [RHEA:63936]
  protoporphyrinogen IX + 3 a quinone = protoporphyrin IX + 3 a quinol [RHEA:65032]

Pathway: protoporphyrin-IX biosynthesis (porphyrin-containing compound metabolism) in Photobacterium andalusiense.
